L-methionine biosynthesis via de novo pathway in Methanotorris formicicus Mc-S-70

Class: Amino-acid biosynthesis. Proteins placed by automatic annotation (unreviewed entries).

Sub-pathway: L-homoserine from L-aspartate
Step 1 of 3: aspartate kinase (EC 2.7.2.4). Genes: MetfoDRAFT_1061 (H1KZ38)
  L-aspartate + ATP = 4-phospho-L-aspartate + ADP [RHEA:23776]
Step 2 of 3: aspartate-semialdehyde dehydrogenase (EC 1.2.1.11). Genes: asd (MetfoDRAFT_0472, H1KXE9)
  L-aspartate 4-semialdehyde + phosphate + NADP(+) = 4-phospho-L-aspartate + NADPH + H(+) [RHEA:24284]

Not placed at a step:
Other members. Genes: MetfoDRAFT_1293 (H1KZS0)
